Malonyl-CoA biosynthesis in Chenopodium quinoa

Class: Lipid metabolism. Proteins placed by automatic annotation (unreviewed entries).

Sub-pathway: malonyl-CoA from acetyl-CoA
Step 1 of 1: biotin carboxylase (EC 6.3.4.14). Genes: AUR62040776 (A0A803N5A3)
  N(6)-biotinyl-L-lysyl-[protein] + hydrogencarbonate + ATP = N(6)-carboxybiotinyl-L-lysyl-[protein] + ADP + phosphate + H(+) [RHEA:13501]
Step 1 of 1: biotin carboxylase (EC 6.3.4.14); acetyl-CoA carboxylase (EC 6.4.1.2). Genes: LOC110696502 (A0A803M2A6), AUR62034355 (A0A803MS96)
  N(6)-biotinyl-L-lysyl-[protein] + hydrogencarbonate + ATP = N(6)-carboxybiotinyl-L-lysyl-[protein] + ADP + phosphate + H(+) [RHEA:13501]
  hydrogencarbonate + acetyl-CoA + ATP = malonyl-CoA + ADP + phosphate + H(+) [RHEA:11308]
Step 1 of 1: acetyl-CoA carboxytransferase (EC 2.1.3.15). Genes: accD (A0A1X9WDE0), LOC110714477 (A0A803KZ62), AUR62013259 (A0A803LH12), AUR62023593 (A0A803M570), AUR62033323 (A0A803MPX2), LOC110685334 (A0A803MPY5), AUR62037670 (A0A803MZ93), AUR62041363 (A0A803N6M5)
  N(6)-carboxybiotinyl-L-lysyl-[protein] + acetyl-CoA = N(6)-biotinyl-L-lysyl-[protein] + malonyl-CoA [RHEA:54728]
